A KEGG organism pathway
Organism: Ochotona princeps (American pika) (Eukaryotes > Animals > Mammals > Lagomorpha)
Genes are placed on KEGG's reference pathway by orthology. The organism may not use every step.

Genes
* CD46 (101526861): membrane cofactor protein [K04007]
* 101535731: membrane cofactor protein-like [K04007]
* 101535967: membrane cofactor protein-like [K04007]
* CD80 (101527529): T-lymphocyte activation antigen CD80 [K05412]
* CD86 (101525081): T-lymphocyte activation antigen CD86 [K05413]
* CXADR (101522312): coxsackievirus and adenovirus receptor [K06788]

This pathway is Virion - Adenovirus - Ochotona princeps (American pika).
KEGG pathway opi03267
Class: Genetic Information Processing > Information processing in viruses
